Ligand: lama3
Organism: Xenopus tropicalis

Receptors in cell-cell communication lists:
1. itga3: listed by ConnectomeDB2025; inferred from the human pair; PMID 16413178, 16571677, 23236172
2. itga6: listed by ConnectomeDB2025; inferred from the human pair; PMID 12123670, 16413178
3. itgb1: listed by ConnectomeDB2025; inferred from the human pair; PMID 12123670, 16413178, 2032285
4. itgb4: listed by ConnectomeDB2025; inferred from the human pair; PMID 16413178, 16571677
5. sdc2: listed by ConnectomeDB2025; inferred from the human pair; PMID 11373281
6. sdc4: listed by ConnectomeDB2025; inferred from the human pair; PMID 11373281